Mitochondrial fatty acid beta-oxidation in Balaenoptera acutorostrata

Class: Lipid metabolism. Proteins placed by automatic annotation (unreviewed entries).

Member: long-chain-acyl-CoA dehydrogenase (EC 1.3.8.8). Genes: ACADL (A0A384AL41)
  hexanoyl-CoA + oxidized [electron-transfer flavoprotein] + H(+) = (2E)-hexenoyl-CoA + reduced [electron-transfer flavoprotein] [RHEA:43464]
  oxidized [electron-transfer flavoprotein] + hexadecanoyl-CoA + H(+) = (2E)-hexadecenoyl-CoA + reduced [electron-transfer flavoprotein] [RHEA:43448]
  tetradecanoyl-CoA + oxidized [electron-transfer flavoprotein] + H(+) = (2E)-tetradecenoyl-CoA + reduced [electron-transfer flavoprotein] [RHEA:47316]
  dodecanoyl-CoA + oxidized [electron-transfer flavoprotein] + H(+) = (2E)-dodecenoyl-CoA + reduced [electron-transfer flavoprotein] [RHEA:47296]
  decanoyl-CoA + oxidized [electron-transfer flavoprotein] + H(+) = (2E)-decenoyl-CoA + reduced [electron-transfer flavoprotein] [RHEA:48176]
  octanoyl-CoA + oxidized [electron-transfer flavoprotein] + H(+) = (2E)-octenoyl-CoA + reduced [electron-transfer flavoprotein] [RHEA:48180]
  oxidized [electron-transfer flavoprotein] + (9Z)-octadecenoyl-CoA + H(+) = (2E,9Z)-octadecadienoyl-CoA + reduced [electron-transfer flavoprotein] [RHEA:47300]
  a long-chain 2,3-saturated fatty acyl-CoA + oxidized [electron-transfer flavoprotein] + H(+) = a long-chain (2E)-enoyl-CoA + reduced [electron-transfer flavoprotein] [RHEA:17721]
  eicosanoyl-CoA + oxidized [electron-transfer flavoprotein] + H(+) = (2E)-eicosenoyl-CoA + reduced [electron-transfer flavoprotein] [RHEA:47236]
  octadecanoyl-CoA + oxidized [electron-transfer flavoprotein] + H(+) = (2E)-octadecenoyl-CoA + reduced [electron-transfer flavoprotein] [RHEA:47240]
  docosanoyl-CoA + oxidized [electron-transfer flavoprotein] + H(+) = (2E)-docosenoyl-CoA + reduced [electron-transfer flavoprotein] [RHEA:47228]
  (5Z)-tetradecenoyl-CoA + oxidized [electron-transfer flavoprotein] + H(+) = (2E,5Z)-tetradecadienoyl-CoA + reduced [electron-transfer flavoprotein] [RHEA:47448]
  tetracosanoyl-CoA + oxidized [electron-transfer flavoprotein] + H(+) = (2E)-tetracosenoyl-CoA + reduced [electron-transfer flavoprotein] [RHEA:47232]
